Transport reactions in Panthera pardus (part 1 of 19)
Subsystem of 9691 (GEMsforTrophicLevels), a genome-scale metabolic model of Panthera pardus. It holds 4137 reactions and 598 genes.

reaction | equation | compartment | EC | gene rule | PMID
HMR_7294 | glucosyl-(alpha-D-mannosyl)6-beta-D-mannosyl-diacetylchitobiosyl-L-asparagine (protein) [endoplasmic reticulum] -> glucosyl-(alpha-D-mannosyl)6-beta-D-mannosyl-diacetylchitobiosyl-L-asparagine (protein) [Golgi apparatus] | several | - | - | -
HMR_7295 | (alpha-D-Glucosyl)3-(alpha-D-mannosyl)8-beta-D-mannosyl-diacetylchitobiosyl-L-asparagine (protein) [endoplasmic reticulum] -> (alpha-D-Glucosyl)3-(alpha-D-mannosyl)8-beta-D-mannosyl-diacetylchitobiosyl-L-asparagine (protein) [Golgi apparatus] | several | - | - | -
HMR_7296 | (alpha-D-Glucosyl)2-(alpha-D-mannosyl)8-beta-D-mannosyl-diacetylchitobiosyl-L-asparagine (protein) [endoplasmic reticulum] -> (alpha-D-Glucosyl)2-(alpha-D-mannosyl)8-beta-D-mannosyl-diacetylchitobiosyl-L-asparagine (protein) [Golgi apparatus] | several | - | - | -
HMR_7297 | (alpha-D-Glucosyl)-(alpha-D-mannosyl)8-beta-D-mannosyl-diacetylchitobiosyl-L-asparagine (protein) [endoplasmic reticulum] -> (alpha-D-Glucosyl)-(alpha-D-mannosyl)8-beta-D-mannosyl-diacetylchitobiosyl-L-asparagine (protein) [Golgi apparatus] | several | - | - | -
HMR_7298 | glucosyl-(alpha-D-mannosyl)7-beta-D-mannosyl-diacetylchitobiosyl-L-asparagine, isoform B (protein) [endoplasmic reticulum] -> glucosyl-(alpha-D-mannosyl)7-beta-D-mannosyl-diacetylchitobiosyl-L-asparagine, isoform B (protein) [Golgi apparatus] | several | - | - | -
HMR_7299 | glucosyl-(alpha-D-mannosyl)7-beta-D-mannosyl-diacetylchitobiosyl-L-asparagine, isoform C (protein) [endoplasmic reticulum] -> glucosyl-(alpha-D-mannosyl)7-beta-D-mannosyl-diacetylchitobiosyl-L-asparagine, isoform C (protein) [Golgi apparatus] | several | - | - | -
HMR_7300 | (alpha-D-mannosyl)7-beta-D-mannosyl-diacetylchitobiosyl-L-asparagine, isoform B (protein) [endoplasmic reticulum] -> (alpha-D-mannosyl)7-beta-D-mannosyl-diacetylchitobiosyl-L-asparagine, isoform B (protein) [Golgi apparatus] | several | - | - | -
HMR_2514 | (4Z,7Z,10Z,13Z,16Z,19Z)-docosahexaenoyl-CoA [cytosol] <-> (4Z,7Z,10Z,13Z,16Z,19Z)-docosahexaenoyl-CoA [peroxisome] | several | - | - | -
HMR_2412 | (4Z,7Z,10Z,13Z,16Z)-docosapentaenoyl-CoA [cytosol] <-> (4Z,7Z,10Z,13Z,16Z)-docosapentaenoyl-CoA [peroxisome] | several | - | - | -
HMR 3106 | acetyl-CoA [cytosol] <-> acetyl-CoA [peroxisome] | several | - | - | -
HMR_3481 | phytanoyl-CoA [cytosol] <-> phytanoyl-CoA [peroxisome] | several | - | SCP2 | -
HMR_3517 | 4(R),8-dimethyl-nonanoyl-CoA [cytosol] <-> 4(R),8-dimethyl-nonanoyl-CoA [peroxisome] | several | - | - | -
HMR_1619 | 3alpha,7alpha,12alpha-trihydroxy-5beta-cholestanate [cytosol] <-> 3alpha,7alpha,12alpha-trihydroxy-5beta-cholestanate [endoplasmic reticulum] | several | 6.2.1.7 | SLC27A2 or SLC27A5 | 12543708
Cholate Coenzyme A Ligase | 3alpha,7alpha,12alpha-trihydroxy-5beta-cholestanate [cytosol] <-> 3alpha,7alpha,12alpha-trihydroxy-5beta-cholestanate [mitochondria] | several | 6.2.1.7 | SLC27A2 or SLC27A5 | 12543708
Lipid, Flip-Flop Intracellular Transport | 3alpha,7alpha,12alpha-trihydroxy-5beta-cholestanate [mitochondria] <-> 3alpha,7alpha,12alpha-trihydroxy-5beta-cholestanate [peroxisome] | several | 2.3.1.21 | - | 12840657
HMR 1623 | 3alpha,7alpha,12alpha-trihydroxy-5beta-cholestanate [cytosol] <-> 3alpha,7alpha,12alpha-trihydroxy-5beta-cholestanate [peroxisome] | several | - | - | -
HMR_1622 | 3alpha,7alpha,12alpha-trihydroxy-5beta-cholestanate [cytosol] + ATP [cytosol] + H2O [cytosol] -> 3alpha,7alpha,12alpha-trihydroxy-5beta-cholestanate [peroxisome] + ADP [cytosol] + H+ [cytosol] + Pi [cytosol] | several | - | ABCD3 | 17173541
7Alpha-Hydroxycholest-4-En-3-One 12Alpha-Hydroxylase | 25(R)THCA-CoA [cytosol] <-> 25(R)THCA-CoA [peroxisome] | several | 1.14.13.95 | CYP8B1 or ENSPPRG00000010983 | 12543708
7Alpha-Hydroxycholest-4-En-3-One 12Alpha-Hydroxylase | 25(R)THCA-CoA [cytosol] <-> 25(R)THCA-CoA [mitochondria] | several | 1.14.13.95 | CYP8B1 or ENSPPRG00000010983 | 12543708
7Alpha-Hydroxycholest-4-En-3-One 12Alpha-Hydroxylase | 25(R)THCA-CoA [cytosol] <-> 25(R)THCA-CoA [endoplasmic reticulum] | several | 1.14.13.95 | CYP8B1 or ENSPPRG00000010983 | 12543708
Postulated Transport Reaction | 25(R)THCA-CoA [endoplasmic reticulum] + ATP [endoplasmic reticulum] + H2O [endoplasmic reticulum] -> 25(R)THCA-CoA [peroxisome] + ADP [endoplasmic reticulum] + H+ [endoplasmic reticulum] + Pi [endoplasmic reticulum] | several | - | - | 12543708, 17034878
Cholate Coenzyme A Ligase | cholate [peroxisome] -> cholate [cytosol] | several | 6.2.1.7 | SLC27A2 or SLC27A5 | 12543708
HMR_1850 | cholate [cytosol] <-> cholate [endoplasmic reticulum] | several | - | - | 15975683
HMR_8658 | ATP [cytosol] + cholate [cytosol] + H2O [cytosol] -> ADP [cytosol] + cholate [extracellular] + H+ [cytosol] + Pi [cytosol] | several | - | ABCB11 | -
HMR_8659 | cholate [extracellular] + HCO3- [cytosol] -> cholate [cytosol] + HCO3- [extracellular] | several | - | SLCO1A2 or SLCO1B3 | -
HMR_1898 | glutathionyl-leukotriene C4 [cytosol] + HCO3- [cytosol] + noradrenaline [extracellular] <-> glutathionyl-leukotriene C4 [extracellular] + HCO3- [extracellular] + noradrenaline [cytosol] | several | - | SLC7A9 or SLCO1A2 or SLCO1B3 | 14579113
HMR_1901 | glutathionyl-leukotriene C4 [cytosol] + HCO3- [cytosol] + serotonin [extracellular] <-> glutathionyl-leukotriene C4 [extracellular] + HCO3- [extracellular] + serotonin [cytosol] | several | - | SLC7A9 or SLCO1A2 or SLCO1B3 | 14579113
HMR_1904 | acetylcholine [extracellular] + glutathionyl-leukotriene C4 [cytosol] + HCO3- [cytosol] <-> acetylcholine [cytosol] + glutathionyl-leukotriene C4 [extracellular] + HCO3- [extracellular] | several | - | SLC7A9 or SLCO1A2 or SLCO1B3 | 14579113
HMR_1905 | acetylcholine [extracellular] + HCO3- [cytosol] + S-glutathionyl-2-4-dinitrobenzene [cytosol] <-> acetylcholine [cytosol] + HCO3- [extracellular] + S-glutathionyl-2-4-dinitrobenzene [extracellular] | several | - | SLC7A9 or SLCO1A2 or SLCO1B3 | 14579113
HMR_1906 | acetylcholine [extracellular] + HCO3- [cytosol] + S-glutathionyl-ethacrynic acid [cytosol] <-> acetylcholine [cytosol] + HCO3- [extracellular] + S-glutathionyl-ethacrynic acid [extracellular] | several | - | SLC7A9 or SLCO1A2 or SLCO1B3 | 14579113
HMR_6216 | acetylcholine [extracellular] + GSH [cytosol] + HCO3- [cytosol] <-> acetylcholine [cytosol] + GSH [extracellular] + HCO3- [extracellular] | several | - | SLCO1A2 and SLCO1B3 | 14579113
HMR_6245 | acetylcholine [cytosol] <-> acetylcholine [extracellular] | several | - | SLC22A3 or SLC22A2 or LOC109245396 | 12883891
HMR_8363 | acetylcholine [cytosol] <-> acetylcholine [nucleus] | several | - | - | -
HMR_4436 | GSH [cytosol] + HCO3- [cytosol] + histamine [extracellular] <-> GSH [extracellular] + HCO3- [extracellular] + histamine [cytosol] | several | - | SLCO1A2 and SLCO1B3 | 14579113
HMR_6060 | GSH [cytosol] + HCO3- [cytosol] + lithocholate [extracellular] <-> GSH [extracellular] + HCO3- [extracellular] + lithocholate [cytosol] | several | - | SLCO1A2 and SLCO1B3 | 11076394, 11076396, 14579113
HMR_6061 | GSH [cytosol] + HCO3- [cytosol] + taurolithocholate [extracellular] <-> GSH [extracellular] + HCO3- [extracellular] + taurolithocholate [cytosol] | several | - | SLCO1A2 and SLCO1B3 | 11076394, 11076396, 14579113
HMR_6062 | glycolithocholate [extracellular] + GSH [cytosol] + HCO3- [cytosol] <-> glycolithocholate [cytosol] + GSH [extracellular] + HCO3- [extracellular] | several | - | SLCO1A2 and SLCO1B3 | 11076394, 11076396, 14579113
HMR_6074 | glutathionyl-leukotriene C4 [cytosol] + glycolithocholate [extracellular] + HCO3- [cytosol] <-> glutathionyl-leukotriene C4 [extracellular] + glycolithocholate [cytosol] + HCO3- [extracellular] | several | - | SLCO1A2 and SLCO1B3 | 11076394, 11076396, 14579113
HMR_1907 | dopamine [extracellular] + glutathionyl-leukotriene C4 [cytosol] + HCO3- [cytosol] <-> dopamine [cytosol] + glutathionyl-leukotriene C4 [extracellular] + HCO3- [extracellular] | several | - | SLC7A9 or SLCO1A2 or SLCO1B3 | 14579113
HMR_1908 | dopamine [extracellular] + HCO3- [cytosol] + S-glutathionyl-2-4-dinitrobenzene [cytosol] <-> dopamine [cytosol] + HCO3- [extracellular] + S-glutathionyl-2-4-dinitrobenzene [extracellular] | several | - | SLC7A9 or SLCO1A2 or SLCO1B3 | 14579113
HMR_1909 | dopamine [extracellular] + HCO3- [cytosol] + S-glutathionyl-ethacrynic acid [cytosol] <-> dopamine [cytosol] + HCO3- [extracellular] + S-glutathionyl-ethacrynic acid [extracellular] | several | - | SLC7A9 or SLCO1A2 or SLCO1B3 | 14579113
HMR_6217 | dopamine [extracellular] + GSH [cytosol] + HCO3- [cytosol] <-> dopamine [cytosol] + GSH [extracellular] + HCO3- [extracellular] | several | - | SLCO1A2 and SLCO1B3 | 14579113
HMR_6732 | dopamine [cytosol] <-> dopamine [extracellular] | several | - | SLC22A3 or SLC22A2 or LOC109245396 or SLC29A4 | 12883891
HMR_6733 | dopamine [extracellular] + 2 Na+ [extracellular] -> dopamine [cytosol] + 2 Na+ [cytosol] | several | - | SLC6A2 or SLC6A3 | -
HMR_7636 | 2 ATP [cytosol] + 3 dopamine [cytosol] + 2 H2O [cytosol] -> 2 ADP [cytosol] + 3 dopamine [extracellular] + 2 H+ [cytosol] + 2 Pi [cytosol] | several | - | SLC18A1 or SLC18A2 | -
HMR 9614 | dopamine [extracellular] + Na+ [extracellular] -> dopamine [cytosol] + Na+ [cytosol] | several | - | SLC6A3 | -
HMR_7760 | dopamine [cytosol] + H+ [inner mitochondria] -> dopamine [mitochondria] + H+ [mitochondria] | several | - | SLC29A4 | -
HMR_7761 | dopamine [cytosol] <-> dopamine [Golgi apparatus] | several | - | SLC29A4 | -
Secretion of Dopamine via Secretory Vesicle (ATP Driven) | ATP [cytosol] + dopamine [cytosol] + H2O [cytosol] -> ADP [cytosol] + dopamine [extracellular] + H+ [cytosol] + Pi [cytosol] | several | 2.1.1.6 | SLC18A1 or SLC18A2 | 12827358, 15383652
Dopa Transport by Ent4 | dopamine [extracellular] + H+ [extracellular] <-> dopamine [cytosol] + H+ [cytosol] | several | - | SLC29A4 | -
HMR_6063 | GSH [cytosol] + HCO3- [cytosol] + ursodeoxycholate [extracellular] <-> GSH [extracellular] + HCO3- [extracellular] + ursodeoxycholate [cytosol] | several | - | SLCO1A2 and SLCO1B3 | 11076394, 11076396, 14579113
HMR_6064 | GSH [cytosol] + HCO3- [cytosol] + tauroursodeoxycholate [extracellular] <-> GSH [extracellular] + HCO3- [extracellular] + tauroursodeoxycholate [cytosol] | several | - | SLCO1A2 and SLCO1B3 | 11076394, 11076396, 14579113
HMR_6065 | glycoursodeoxycholate [extracellular] + GSH [cytosol] + HCO3- [cytosol] <-> glycoursodeoxycholate [cytosol] + GSH [extracellular] + HCO3- [extracellular] | several | - | SLCO1A2 and SLCO1B3 | 11076394, 11076396, 14579113
HMR_6083 | glutathionyl-leukotriene C4 [cytosol] + glycoursodeoxycholate [extracellular] + HCO3- [cytosol] <-> glutathionyl-leukotriene C4 [extracellular] + glycoursodeoxycholate [cytosol] + HCO3- [extracellular] | several | - | SLCO1A2 and SLCO1B3 | 11076394, 11076396, 14579113
HMR_4433 | glutathionyl-leukotriene C4 [cytosol] + HCO3- [cytosol] + histamine [extracellular] <-> glutathionyl-leukotriene C4 [extracellular] + HCO3- [extracellular] + histamine [cytosol] | several | - | SLCO1A2 and SLCO1B3 | 14579113
HMR_6068 | glutathionyl-leukotriene C4 [cytosol] + HCO3- [cytosol] + lithocholate [extracellular] <-> glutathionyl-leukotriene C4 [extracellular] + HCO3- [extracellular] + lithocholate [cytosol] | several | - | SLCO1A2 and SLCO1B3 | 11076394, 11076396, 14579113
HMR_6071 | glutathionyl-leukotriene C4 [cytosol] + HCO3- [cytosol] + taurolithocholate [extracellular] <-> glutathionyl-leukotriene C4 [extracellular] + HCO3- [extracellular] + taurolithocholate [cytosol] | several | - | SLCO1A2 and SLCO1B3 | 11076394, 11076396, 14579113
HMR_6077 | glutathionyl-leukotriene C4 [cytosol] + HCO3- [cytosol] + ursodeoxycholate [extracellular] <-> glutathionyl-leukotriene C4 [extracellular] + HCO3- [extracellular] + ursodeoxycholate [cytosol] | several | - | SLCO1A2 and SLCO1B3 | 11076394, 11076396, 14579113
HMR_6080 | glutathionyl-leukotriene C4 [cytosol] + HCO3- [cytosol] + tauroursodeoxycholate [extracellular] <-> glutathionyl-leukotriene C4 [extracellular] + HCO3- [extracellular] + tauroursodeoxycholate [cytosol] | several | - | SLCO1A2 and SLCO1B3 | 11076394, 11076396, 14579113
HMR_6086 | glutathionyl-leukotriene C4 [cytosol] + HCO3- [cytosol] + sulfoglycolithocholate [extracellular] <-> glutathionyl-leukotriene C4 [extracellular] + HCO3- [extracellular] + sulfoglycolithocholate [cytosol] | several | - | SLCO1A2 and SLCO1B3 | 11076394, 11076396, 14579113
HMR_6089 | glutathionyl-leukotriene C4 [cytosol] + HCO3- [cytosol] + sulfotaurolithocholate [extracellular] <-> glutathionyl-leukotriene C4 [extracellular] + HCO3- [extracellular] + sulfotaurolithocholate [cytosol] | several | - | SLCO1A2 and SLCO1B3 | 11076394, 11076396, 14579113
HMR_6092 | glutathionyl-leukotriene C4 [cytosol] + HCO3- [cytosol] + sulfochenodeoxycholate [extracellular] <-> glutathionyl-leukotriene C4 [extracellular] + HCO3- [extracellular] + sulfochenodeoxycholate [cytosol] | several | - | SLCO1A2 and SLCO1B3 | 11076394, 11076396, 14579113
HMR_6108 | bilirubin [extracellular] + glutathionyl-leukotriene C4 [cytosol] + HCO3- [cytosol] <-> bilirubin [cytosol] + glutathionyl-leukotriene C4 [extracellular] + HCO3- [extracellular] | several | - | SLCO1A2 and SLCO1B3 | 14579113, 11076396
HMR_6095 | bilirubin [extracellular] + GSH [cytosol] + HCO3- [cytosol] <-> bilirubin [cytosol] + GSH [extracellular] + HCO3- [extracellular] | several | - | SLCO1A2 and SLCO1B3 | 11076394, 11076396, 14579113
HMR_6109 | bilirubin [extracellular] + HCO3- [cytosol] + S-glutathionyl-2-4-dinitrobenzene [cytosol] <-> bilirubin [cytosol] + HCO3- [extracellular] + S-glutathionyl-2-4-dinitrobenzene [extracellular] | several | - | SLCO1A2 and SLCO1B3 | 14579113, 11076396
HMR_6110 | bilirubin [extracellular] + HCO3- [cytosol] + S-glutathionyl-ethacrynic acid [cytosol] <-> bilirubin [cytosol] + HCO3- [extracellular] + S-glutathionyl-ethacrynic acid [extracellular] | several | - | SLCO1A2 and SLCO1B3 | 14579113, 11076396
HMR_4765 | bilirubin [cytosol] <-> bilirubin [endoplasmic reticulum] | several | - | - | 12883891, 12856180, 11023036, 1554704, 18021224, 4553030, 793184, 8725559, 8781017, 12739169
HMR_5004 | bilirubin [cytosol] + Na+ [cytosol] <-> bilirubin [endoplasmic reticulum] + Na+ [endoplasmic reticulum] | several | - | LOC109260760 | 11023036, 1554704, 18021224, 4553030, 8725559
HMR_1899 | HCO3- [cytosol] + noradrenaline [extracellular] + S-glutathionyl-2-4-dinitrobenzene [cytosol] <-> HCO3- [extracellular] + noradrenaline [cytosol] + S-glutathionyl-2-4-dinitrobenzene [extracellular] | several | - | SLC7A9 or SLCO1A2 or SLCO1B3 | 14579113
HMR_1900 | HCO3- [cytosol] + noradrenaline [extracellular] + S-glutathionyl-ethacrynic acid [cytosol] <-> HCO3- [extracellular] + noradrenaline [cytosol] + S-glutathionyl-ethacrynic acid [extracellular] | several | - | SLC7A9 or SLCO1A2 or SLCO1B3 | 14579113
HMR_1902 | HCO3- [cytosol] + serotonin [extracellular] + S-glutathionyl-2-4-dinitrobenzene [cytosol] <-> HCO3- [extracellular] + serotonin [cytosol] + S-glutathionyl-2-4-dinitrobenzene [extracellular] | several | - | SLC7A9 or SLCO1A2 or SLCO1B3 | 14579113
HMR_1903 | HCO3- [cytosol] + serotonin [extracellular] + S-glutathionyl-ethacrynic acid [cytosol] <-> HCO3- [extracellular] + serotonin [cytosol] + S-glutathionyl-ethacrynic acid [extracellular] | several | - | SLC7A9 or SLCO1A2 or SLCO1B3 | 14579113
HMR_4434 | HCO3- [cytosol] + histamine [extracellular] + S-glutathionyl-2-4-dinitrobenzene [cytosol] <-> HCO3- [extracellular] + histamine [cytosol] + S-glutathionyl-2-4-dinitrobenzene [extracellular] | several | - | SLCO1A2 and SLCO1B3 | 14579113
HMR_4435 | HCO3- [cytosol] + histamine [extracellular] + S-glutathionyl-ethacrynic acid [cytosol] <-> HCO3- [extracellular] + histamine [cytosol] + S-glutathionyl-ethacrynic acid [extracellular] | several | - | SLCO1A2 and SLCO1B3 | 14579113
HMR_6066 | GSH [cytosol] + HCO3- [cytosol] + sulfoglycolithocholate [extracellular] <-> GSH [extracellular] + HCO3- [extracellular] + sulfoglycolithocholate [cytosol] | several | - | SLCO1A2 and SLCO1B3 | 11076394, 11076396, 14579113
HMR_6067 | GSH [cytosol] + HCO3- [cytosol] + sulfotaurolithocholate [extracellular] <-> GSH [extracellular] + HCO3- [extracellular] + sulfotaurolithocholate [cytosol] | several | - | SLCO1A2 and SLCO1B3 | 11076394, 11076396, 14579113
HMR_6097 | GSH [cytosol] + HCO3- [cytosol] + thyroxine [extracellular] <-> GSH [extracellular] + HCO3- [extracellular] + thyroxine [cytosol] | several | - | SLCO1A2 and SLCO1B3 | 11076394, 11076396, 14579113
HMR_6099 | GSH [cytosol] + HCO3- [cytosol] + triiodothyronine [extracellular] <-> GSH [extracellular] + HCO3- [extracellular] + triiodothyronine [cytosol] | several | - | SLCO1A2 and SLCO1B3 | 11076394, 11076396, 14579113
HMR_6100 | GSH [cytosol] + HCO3- [cytosol] + reverse triiodthyronine [extracellular] <-> GSH [extracellular] + HCO3- [extracellular] + reverse triiodthyronine [cytosol] | several | - | SLCO1A2 and SLCO1B3 | 11076394, 11076396, 14579113
HMR_6102 | GSH [cytosol] + HCO3- [cytosol] + prostaglandin E2 [extracellular] <-> GSH [extracellular] + HCO3- [extracellular] + prostaglandin E2 [cytosol] | several | - | SLCO1A2 and SLCO1B3 | 11076394, 11076396, 14579113
HMR_6103 | GSH [cytosol] + HCO3- [cytosol] + leukotriene C4 [extracellular] <-> GSH [extracellular] + HCO3- [extracellular] + leukotriene C4 [cytosol] | several | - | SLCO1B3 | 11076394, 11076396, 14579113
HMR_6104 | bilirubin-bisglucuronoside [extracellular] + GSH [cytosol] + HCO3- [cytosol] <-> bilirubin-bisglucuronoside [cytosol] + GSH [extracellular] + HCO3- [extracellular] | several | - | SLCO1B3 | 11076394, 11076396, 14579113
HMR_6136 | bilirubin-bisglucuronoside [extracellular] + glutathionyl-leukotriene C4 [cytosol] + HCO3- [cytosol] <-> bilirubin-bisglucuronoside [cytosol] + glutathionyl-leukotriene C4 [extracellular] + HCO3- [extracellular] | several | - | SLCO1B3 | 14579113, 11076396
HMR_6137 | bilirubin-bisglucuronoside [extracellular] + HCO3- [cytosol] + S-glutathionyl-2-4-dinitrobenzene [cytosol] <-> bilirubin-bisglucuronoside [cytosol] + HCO3- [extracellular] + S-glutathionyl-2-4-dinitrobenzene [extracellular] | several | - | SLCO1B3 | 14579113, 11076396
HMR_6138 | bilirubin-bisglucuronoside [extracellular] + HCO3- [cytosol] + S-glutathionyl-ethacrynic acid [cytosol] <-> bilirubin-bisglucuronoside [cytosol] + HCO3- [extracellular] + S-glutathionyl-ethacrynic acid [extracellular] | several | - | SLCO1B3 | 14579113, 11076396
Glucuronidated Compound Transport | bilirubin-bisglucuronoside [cytosol] <-> bilirubin-bisglucuronoside [endoplasmic reticulum] | several | - | - | -
HMR_1895 | ATP [endoplasmic reticulum] + bilirubin-bisglucuronoside [endoplasmic reticulum] + H2O [endoplasmic reticulum] -> ADP [endoplasmic reticulum] + bilirubin-bisglucuronoside [extracellular] + H+ [endoplasmic reticulum] + Pi [endoplasmic reticulum] | several | - | ABCC2 or ABCC1 | 16983557, 16847695
HMR_8631 | bilirubin-bisglucuronoside [extracellular] + HCO3- [cytosol] -> bilirubin-bisglucuronoside [cytosol] + HCO3- [extracellular] | several | - | SLCO1B3 | -
HMR_6069 | HCO3- [cytosol] + lithocholate [extracellular] + S-glutathionyl-2-4-dinitrobenzene [cytosol] <-> HCO3- [extracellular] + lithocholate [cytosol] + S-glutathionyl-2-4-dinitrobenzene [extracellular] | several | - | SLCO1A2 and SLCO1B3 | 11076394, 11076396, 14579113
HMR_6070 | HCO3- [cytosol] + lithocholate [extracellular] + S-glutathionyl-ethacrynic acid [cytosol] <-> HCO3- [extracellular] + lithocholate [cytosol] + S-glutathionyl-ethacrynic acid [extracellular] | several | - | SLCO1A2 and SLCO1B3 | 11076394, 11076396, 14579113
HMR_6072 | HCO3- [cytosol] + S-glutathionyl-2-4-dinitrobenzene [cytosol] + taurolithocholate [extracellular] <-> HCO3- [extracellular] + S-glutathionyl-2-4-dinitrobenzene [extracellular] + taurolithocholate [cytosol] | several | - | SLCO1A2 and SLCO1B3 | 11076394, 11076396, 14579113
HMR_6073 | HCO3- [cytosol] + S-glutathionyl-ethacrynic acid [cytosol] + taurolithocholate [extracellular] <-> HCO3- [extracellular] + S-glutathionyl-ethacrynic acid [extracellular] + taurolithocholate [cytosol] | several | - | SLCO1A2 and SLCO1B3 | 11076394, 11076396, 14579113
HMR_6075 | glycolithocholate [extracellular] + HCO3- [cytosol] + S-glutathionyl-2-4-dinitrobenzene [cytosol] <-> glycolithocholate [cytosol] + HCO3- [extracellular] + S-glutathionyl-2-4-dinitrobenzene [extracellular] | several | - | SLCO1A2 and SLCO1B3 | 11076394, 11076396, 14579113
HMR_6076 | glycolithocholate [extracellular] + HCO3- [cytosol] + S-glutathionyl-ethacrynic acid [cytosol] <-> glycolithocholate [cytosol] + HCO3- [extracellular] + S-glutathionyl-ethacrynic acid [extracellular] | several | - | SLCO1A2 and SLCO1B3 | 11076394, 11076396, 14579113
HMR_6078 | HCO3- [cytosol] + S-glutathionyl-2-4-dinitrobenzene [cytosol] + ursodeoxycholate [extracellular] <-> HCO3- [extracellular] + S-glutathionyl-2-4-dinitrobenzene [extracellular] + ursodeoxycholate [cytosol] | several | - | SLCO1A2 and SLCO1B3 | 11076394, 11076396, 14579113
HMR_6079 | HCO3- [cytosol] + S-glutathionyl-ethacrynic acid [cytosol] + ursodeoxycholate [extracellular] <-> HCO3- [extracellular] + S-glutathionyl-ethacrynic acid [extracellular] + ursodeoxycholate [cytosol] | several | - | SLCO1A2 and SLCO1B3 | 11076394, 11076396, 14579113
HMR_6081 | HCO3- [cytosol] + S-glutathionyl-2-4-dinitrobenzene [cytosol] + tauroursodeoxycholate [extracellular] <-> HCO3- [extracellular] + S-glutathionyl-2-4-dinitrobenzene [extracellular] + tauroursodeoxycholate [cytosol] | several | - | SLCO1A2 and SLCO1B3 | 11076394, 11076396, 14579113
HMR_6082 | HCO3- [cytosol] + S-glutathionyl-ethacrynic acid [cytosol] + tauroursodeoxycholate [extracellular] <-> HCO3- [extracellular] + S-glutathionyl-ethacrynic acid [extracellular] + tauroursodeoxycholate [cytosol] | several | - | SLCO1A2 and SLCO1B3 | 11076394, 11076396, 14579113
HMR_6084 | glycoursodeoxycholate [extracellular] + HCO3- [cytosol] + S-glutathionyl-2-4-dinitrobenzene [cytosol] <-> glycoursodeoxycholate [cytosol] + HCO3- [extracellular] + S-glutathionyl-2-4-dinitrobenzene [extracellular] | several | - | SLCO1A2 and SLCO1B3 | 11076394, 11076396, 14579113
HMR_6085 | glycoursodeoxycholate [extracellular] + HCO3- [cytosol] + S-glutathionyl-ethacrynic acid [cytosol] <-> glycoursodeoxycholate [cytosol] + HCO3- [extracellular] + S-glutathionyl-ethacrynic acid [extracellular] | several | - | SLCO1A2 and SLCO1B3 | 11076394, 11076396, 14579113
HMR_6087 | HCO3- [cytosol] + S-glutathionyl-2-4-dinitrobenzene [cytosol] + sulfoglycolithocholate [extracellular] <-> HCO3- [extracellular] + S-glutathionyl-2-4-dinitrobenzene [extracellular] + sulfoglycolithocholate [cytosol] | several | - | SLCO1A2 and SLCO1B3 | 11076394, 11076396, 14579113
HMR_6088 | HCO3- [cytosol] + S-glutathionyl-ethacrynic acid [cytosol] + sulfoglycolithocholate [extracellular] <-> HCO3- [extracellular] + S-glutathionyl-ethacrynic acid [extracellular] + sulfoglycolithocholate [cytosol] | several | - | SLCO1A2 and SLCO1B3 | 11076394, 11076396, 14579113
HMR_6090 | HCO3- [cytosol] + S-glutathionyl-2-4-dinitrobenzene [cytosol] + sulfotaurolithocholate [extracellular] <-> HCO3- [extracellular] + S-glutathionyl-2-4-dinitrobenzene [extracellular] + sulfotaurolithocholate [cytosol] | several | - | SLCO1A2 and SLCO1B3 | 11076394, 11076396, 14579113
HMR_6091 | HCO3- [cytosol] + S-glutathionyl-ethacrynic acid [cytosol] + sulfotaurolithocholate [extracellular] <-> HCO3- [extracellular] + S-glutathionyl-ethacrynic acid [extracellular] + sulfotaurolithocholate [cytosol] | several | - | SLCO1A2 and SLCO1B3 | 11076394, 11076396, 14579113
HMR_6093 | HCO3- [cytosol] + S-glutathionyl-2-4-dinitrobenzene [cytosol] + sulfochenodeoxycholate [extracellular] <-> HCO3- [extracellular] + S-glutathionyl-2-4-dinitrobenzene [extracellular] + sulfochenodeoxycholate [cytosol] | several | - | SLCO1A2 and SLCO1B3 | 11076394, 11076396, 14579113
HMR_6094 | HCO3- [cytosol] + S-glutathionyl-ethacrynic acid [cytosol] + sulfochenodeoxycholate [extracellular] <-> HCO3- [extracellular] + S-glutathionyl-ethacrynic acid [extracellular] + sulfochenodeoxycholate [cytosol] | several | - | SLCO1A2 and SLCO1B3 | 11076394, 11076396, 14579113
HMR_6105 | GSH [cytosol] + HCO3- [cytosol] + thromboxane B2 [extracellular] <-> GSH [extracellular] + HCO3- [extracellular] + thromboxane B2 [cytosol] | several | - | SLCO1B3 | 11076394, 11076396, 14579113
HMR_6106 | GSH [cytosol] + HCO3- [cytosol] + leukotriene E4 [extracellular] <-> GSH [extracellular] + HCO3- [extracellular] + leukotriene E4 [cytosol] | several | - | SLCO1B3 | 11076394, 11076396, 14579113
HMR_6107 | bilirubin-monoglucuronoside [extracellular] + GSH [cytosol] + HCO3- [cytosol] <-> bilirubin-monoglucuronoside [cytosol] + GSH [extracellular] + HCO3- [extracellular] | several | - | SLCO1B3 | 11076394, 11076396, 14579113
HMR_6160 | bilirubin-monoglucuronoside [extracellular] + glutathionyl-leukotriene C4 [cytosol] + HCO3- [cytosol] <-> bilirubin-monoglucuronoside [cytosol] + glutathionyl-leukotriene C4 [extracellular] + HCO3- [extracellular] | several | - | SLCO1B3 | 14579113, 11076396
HMR_6161 | bilirubin-monoglucuronoside [extracellular] + HCO3- [cytosol] + S-glutathionyl-2-4-dinitrobenzene [cytosol] <-> bilirubin-monoglucuronoside [cytosol] + HCO3- [extracellular] + S-glutathionyl-2-4-dinitrobenzene [extracellular] | several | - | SLCO1B3 | 14579113, 11076396
HMR_6162 | bilirubin-monoglucuronoside [extracellular] + HCO3- [cytosol] + S-glutathionyl-ethacrynic acid [cytosol] <-> bilirubin-monoglucuronoside [cytosol] + HCO3- [extracellular] + S-glutathionyl-ethacrynic acid [extracellular] | several | - | SLCO1B3 | 14579113, 11076396
HMR_8633 | ATP [cytosol] + bilirubin-monoglucuronoside [cytosol] + H2O [cytosol] -> ADP [cytosol] + bilirubin-monoglucuronoside [extracellular] + H+ [cytosol] + Pi [cytosol] | several | - | ABCC1 | -
HMR_8632 | bilirubin-monoglucuronoside [extracellular] + HCO3- [cytosol] -> bilirubin-monoglucuronoside [cytosol] + HCO3- [extracellular] | several | - | SLCO1B3 | -
Glucuronidated Compound Transport | bilirubin-monoglucuronoside [cytosol] <-> bilirubin-monoglucuronoside [endoplasmic reticulum] | several | - | - | -
HMR 1897 | ATP [endoplasmic reticulum] + bilirubin-monoglucuronoside [endoplasmic reticulum] + H2O [endoplasmic reticulum] -> ADP [endoplasmic reticulum] + bilirubin-monoglucuronoside [extracellular] + H+ [endoplasmic reticulum] + Pi [endoplasmic reticulum] | several | - | ABCC2 or ABCC1 | 16983557, 16847695
HMR_6111 | glutathionyl-leukotriene C4 [cytosol] + HCO3- [cytosol] + thyroxine [extracellular] <-> glutathionyl-leukotriene C4 [extracellular] + HCO3- [extracellular] + thyroxine [cytosol] | several | - | SLCO1A2 and SLCO1B3 | 14579113, 11076396
HMR_6114 | glutathionyl-leukotriene C4 [cytosol] + HCO3- [cytosol] + triiodothyronine [extracellular] <-> glutathionyl-leukotriene C4 [extracellular] + HCO3- [extracellular] + triiodothyronine [cytosol] | several | - | SLCO1A2 and SLCO1B3 | 14579113, 11076396
HMR_6117 | glutathionyl-leukotriene C4 [cytosol] + HCO3- [cytosol] + reverse triiodthyronine [extracellular] <-> glutathionyl-leukotriene C4 [extracellular] + HCO3- [extracellular] + reverse triiodthyronine [cytosol] | several | - | SLCO1A2 and SLCO1B3 | 14579113, 11076396
HMR_6120 | glutathionyl-leukotriene C4 [cytosol] + HCO3- [cytosol] + prostaglandin E2 [extracellular] <-> glutathionyl-leukotriene C4 [extracellular] + HCO3- [extracellular] + prostaglandin E2 [cytosol] | several | - | SLCO1A2 and SLCO1B3 | 14579113, 11076396
HMR_6123 | arachidonate [extracellular] + glutathionyl-leukotriene C4 [cytosol] + HCO3- [cytosol] <-> arachidonate [cytosol] + glutathionyl-leukotriene C4 [extracellular] + HCO3- [extracellular] | several | - | SLCO1B3 | 14579113, 11076396
HMR_0411 | arachidonate [cytosol] + ATP [cytosol] + H2O [cytosol] -> ADP [cytosol] + arachidonate [extracellular] + H+ [cytosol] + Pi [cytosol] | several | - | ABCA1 | 16858612
HMR 0016 | 0.0001 (10Z)-heptadecenoic acid + 0.0023 (11Z,14Z)-eicosadienoic acid + 0.0003 (11Z,14Z,17Z)-eicosatrienoic acid + 0.0002 (13Z)-eicosenoic acid + 0.003 (13Z)-octadecenoic acid + 0.0001 (13Z,16Z)-docosadienoic acid + 0.0001 (4Z,7Z,10Z,13Z,16Z)-DPA + 0.0001 (6Z,9Z)-octadecadienoic acid + 0.0001 (6Z,9Z,12Z,15Z,18Z)-TPA + 0.0001 (6Z,9Z,12Z,15Z,18Z,21Z)-THA + 0.0001 (7Z)-octadecenoic acid + 0.0004 (7Z)-tetradecenoic acid + 0.0023 (9E)-tetradecenoic acid + 0.0001 (9Z,12Z,15Z,18Z)-TTA + 0.0001 (9Z,12Z,15Z,18Z,21Z)-TPA + 0.0001 10,13,16,19-docosatetraenoic acid + 0.0001 10,13,16-docosatriynoic acid + 0.0001 12,15,18,21-tetracosatetraenoic acid + 0.0001 13,16,19-docosatrienoic acid + 0.0045 7-palmitoleic acid + 0.0002 8,11-eicosadienoic acid + 0.001 9-eicosenoic acid + 0.0037 9-heptadecylenic acid + 0.0008 adrenic acid + 0.0051 arachidonate + 0.0002 behenic acid + 0.0001 cerotic acid + 0.0001 cis-cetoleic acid + 0.0002 cis-erucic acid + 0.0046 cis-gondoic acid + 0.0204 cis-vaccenic acid + 0.0012 DHA + 0.0021 dihomo-gamma-linolenate + 0.0009 DPA + 0.0009 eicosanoate + 0.0001 elaidate + 0.0009 EPA + 0.0005 gamma-linolenate + 0.0001 henicosanoic acid + 0.0061 lauric acid + 0.0001 lignocerate + 0.1573 linoleate + 0.0073 linolenate + 0.0001 margaric acid + 0.0001 mead acid + 0.035 myristic acid + 0.0001 nervonic acid + 0.0001 nonadecylic acid + 0.383 oleate + 0.0004 omega-3-arachidonic acid + 0.2478 palmitate + 0.0395 palmitolate + 0.0039 pentadecylic acid + 0.0001 physeteric acid + 0.0613 stearate + 0.0001 stearidonic acid + 0.0001 tricosanoic acid + 0.0001 tridecylic acid + 0.0001 ximenic acid -> NEFA blood pool out | extracellular | - | - | -
HMR_0408 | arachidonate [extracellular] -> arachidonate [cytosol] | several | - | CD36 or FABP12 or LOC109269412 or LOC109269413 or FABP2 or FABP5 or FABP3 or SLC27A1 or FABP1 or SLC27A4 or FABP6 or FABP7 or SLC27A6 or SLC27A3 | 12883891, 12856180, 11023036, 1554704, 18021224, 4553030, 793184, 8725559, 8781017, 12739169
HMR_6124 | arachidonate [extracellular] + HCO3- [cytosol] + S-glutathionyl-2-4-dinitrobenzene [cytosol] <-> arachidonate [cytosol] + HCO3- [extracellular] + S-glutathionyl-2-4-dinitrobenzene [extracellular] | several | - | SLCO1B3 | 14579113, 11076396
HMR_6125 | arachidonate [extracellular] + HCO3- [cytosol] + S-glutathionyl-ethacrynic acid [cytosol] <-> arachidonate [cytosol] + HCO3- [extracellular] + S-glutathionyl-ethacrynic acid [extracellular] | several | - | SLCO1B3 | 14579113, 11076396
HMR_6218 | arachidonate [extracellular] + GSH [cytosol] + HCO3- [cytosol] <-> arachidonate [cytosol] + GSH [extracellular] + HCO3- [extracellular] | several | - | SLCO2A1 | 11076394, 11076396, 14579113
HMR 0984 | arachidonate [cytosol] <-> arachidonate [nucleus] | several | - | - | -
Intracellular Transport | arachidonate [cytosol] <-> arachidonate [endoplasmic reticulum] | several | - | - | -
Utilized Transport | arachidonate [cytosol] + L-carnitine [endoplasmic reticulum] <-> arachidonate [endoplasmic reticulum] + L-carnitine [cytosol] | several | - | - | 17466261
HMR_8676 | L-carnitine [cytosol] <-> L-carnitine [extracellular] | several | - | ENSPPRG00000005733 or LOC109250894 or SLC22A5 or ENSPPRG00000015904 | -
HMR_8677 | L-carnitine [extracellular] + Na+ [extracellular] -> L-carnitine [cytosol] + Na+ [cytosol] | several | - | SLC22A16 or SLC22A5 or SLC22A15 | -
HMR_0158 | butyryl-CoA [mitochondria] + L-carnitine [cytosol] <-> butyryl-CoA [cytosol] + L-carnitine [mitochondria] | several | - | HYAL3 or EGFR or ESCO1 or AGPAT4 or LPCAT4 or OXSM or ELOVL5 or PNPLA3 or AGPAT3 or ELOVL6 or MBOAT7 or LPCAT3 or MBOAT2 or ESCO2 or TAFAZZIN or ELOVL2 or LPGAT1 or SLC33A1 | 14598172, 6361812, 8132483
HMR_0157 | butyryl-CoA [cytosol] -> butyryl-CoA [mitochondria] | several | - | - | -
Transport of Hexadecenoate (N-C16:1) via Carnitine Antiport, Mitochondrial | L-carnitine [mitochondria] + palmitolate [cytosol] <-> L-carnitine [cytosol] + palmitolate [mitochondria] | several | 2.7.1.91 | - | 22041191
HMR_2590 | L-carnitine [cytosol] -> L-carnitine [mitochondria] | several | - | SLC22A5 or SLC25A20 | 10460205, 1296165, 16288981, 17466261, 2199597, 6219439, 6361812, 8353366
HMR_3026 | L-carnitine [cytosol] <-> L-carnitine [peroxisome] | several | - | SLC22A5 | 10460205, 1296165, 16288981, 17466261, 2199597, 6219439, 6361812, 8353366
Facilitated Diffusion | L-carnitine [cytosol] + L-palmitoylcarnitine [peroxisome] <-> L-carnitine [peroxisome] + L-palmitoylcarnitine [cytosol] | several | - | - | 14598172, 1735445, 18406340, 1988962, 2351134, 2355017, 6361812, 7892212, 8132483
Esterification of Butyrylcoa to Butyrylcarnitine for Transport | butyryl-CoA + L-carnitine <-> CoA + O-butanoylcarnitine | peroxisome | - | CROT | 11356164
Transport of Bytyrylcarnitine from Peroxisomes | O-butanoylcarnitine [peroxisome] <-> O-butanoylcarnitine [cytosol] | several | - | SLC25A20 | -
Transport of Bytyrylcarnitine into Mitochondrial Matrix | O-butanoylcarnitine [cytosol] <-> O-butanoylcarnitine [mitochondria] | several | - | SLC25A20 | -
Transport of Butyryl Carnitine | O-butanoylcarnitine [extracellular] <-> O-butanoylcarnitine [cytosol] | several | - | - | -
Esterification of Of Hexanoylcoa for Transport into Cytosol | hexanoyl-CoA + L-carnitine <-> CoA + Hexanoyl Carnitine | peroxisome | - | CROT | -
Transport of Hexanoylcarnitine into Cytosol | Hexanoyl Carnitine [peroxisome] <-> Hexanoyl Carnitine [cytosol] | several | - | SLC25A20 | -
Transport of Hexanoyl Carnitine | Hexanoyl Carnitine [extracellular] <-> Hexanoyl Carnitine [cytosol] | several | - | - | -
Transport of L-Palmitoylcarnitine | L-palmitoylcarnitine [cytosol] + Na+ [cytosol] -> Na+ [extracellular] + L-palmitoylcarnitine [extracellular] | several | - | SLC22A5 | -
Transport of L-Palmitoylcarnitine | L-palmitoylcarnitine [extracellular] <-> L-palmitoylcarnitine [cytosol] | several | - | - | -
HMR_2777 | L-carnitine [cytosol] <-> L-carnitine [endoplasmic reticulum] | several | - | SLC22A5 | 10460205, 1296165, 16288981, 17466261, 2199597, 6219439, 6361812, 8353366
Utilized Transport | L-carnitine [endoplasmic reticulum] + palmitate [cytosol] <-> L-carnitine [cytosol] + palmitate [endoplasmic reticulum] | several | - | - | 17466261
L-Carnitine Outward Transport (H+ Antiport) | H+ [extracellular] + L-carnitine [cytosol] -> H+ [cytosol] + L-carnitine [extracellular] | several | - | ENSPPRG00000005733 or LOC109250894 or ENSPPRG00000015904 | 12883891
Transport of Hexadecenoate (N-C16:1) via Carnitine Antiport | L-carnitine [extracellular] + palmitolate [cytosol] <-> L-carnitine [cytosol] + palmitolate [extracellular] | several | 2.7.8.27 | - | 22041191
Facilitated Diffusion | L-carnitine [cytosol] + linoleic-carnitine [peroxisome] -> L-carnitine [peroxisome] + linoleic-carnitine [cytosol] | several | - | - | 14598172, 1735445, 18406340, 1988962, 2351134, 2355017, 6361812, 7892212, 8132483
Transport of Linoleyl Carnitine, Sodium Symport | linoleic-carnitine [cytosol] + Na+ [cytosol] <-> Na+ [extracellular] + linoleic-carnitine [extracellular] | several | 3.1.1.4 | - | -
Transport of Linoleyl Carnitine, Diffusion | linoleic-carnitine [cytosol] <-> linoleic-carnitine [extracellular] | several | - | - | -
Transport of Linoleyl Carnitine | linoleic-carnitine [extracellular] <-> linoleic-carnitine [cytosol] | several | - | - | -
Facilitated Diffusion | L-carnitine [cytosol] + arachidonyl-carnitine [peroxisome] -> arachidonyl-carnitine [cytosol] + L-carnitine [peroxisome] | several | - | - | 14598172, 1735445, 18406340, 1988962, 2351134, 2355017, 6361812, 7892212, 8132483
Utilized Transport | L-carnitine [endoplasmic reticulum] + oleate [cytosol] <-> L-carnitine [cytosol] + oleate [endoplasmic reticulum] | several | - | - | 17466261
Utilized Transport | L-carnitine [endoplasmic reticulum] + stearidonic acid [cytosol] <-> L-carnitine [cytosol] + stearidonic acid [endoplasmic reticulum] | several | - | - | 17466261
Utilized Transport | L-carnitine [endoplasmic reticulum] + linoleate [cytosol] <-> L-carnitine [cytosol] + linoleate [endoplasmic reticulum] | several | - | - | 17466261
Utilized Transport | gamma-linolenate [endoplasmic reticulum] + L-carnitine [cytosol] -> gamma-linolenate [cytosol] + L-carnitine [endoplasmic reticulum] | several | - | - | 17466261
HMR_0403 | ATP [cytosol] + gamma-linolenate [cytosol] + H2O [cytosol] -> ADP [cytosol] + gamma-linolenate [extracellular] + H+ [cytosol] + Pi [cytosol] | several | - | ABCA1 | 16858612
HMR_0400 | gamma-linolenate [extracellular] -> gamma-linolenate [cytosol] | several | - | CD36 or FABP12 or LOC109269412 or LOC109269413 or FABP2 or FABP5 or FABP3 or SLC27A1 or FABP1 or SLC27A4 or FABP6 or FABP7 or SLC27A6 or SLC27A3 | 12883891, 12856180, 11023036, 1554704, 18021224, 4553030, 793184, 8725559, 8781017, 12739169
Utilized Transport | L-carnitine [endoplasmic reticulum] + palmitolate [cytosol] <-> L-carnitine [cytosol] + palmitolate [endoplasmic reticulum] | several | - | - | 17466261
Utilized Transport | L-carnitine [cytosol] + linolenate [endoplasmic reticulum] -> L-carnitine [endoplasmic reticulum] + linolenate [cytosol] | several | - | - | 17466261
HMR_0351 | ATP [cytosol] + H2O [cytosol] + linolenate [cytosol] -> ADP [cytosol] + H+ [cytosol] + linolenate [extracellular] + Pi [cytosol] | several | - | ABCA1 | 16858612
HMR_0348 | linolenate [extracellular] -> linolenate [cytosol] | several | - | CD36 or FABP12 or LOC109269412 or LOC109269413 or FABP2 or FABP5 or FABP3 or SLC27A1 or FABP1 or SLC27A4 or FABP6 or FABP7 or SLC27A6 or SLC27A3 | 12883891, 12856180, 11023036, 1554704, 18021224, 4553030, 793184, 8725559, 8781017, 12739169